EMBL GEMs Nonomuraea coxensis DSM 45129: Oxidative Phosphorylation
Organism: Nonomuraea coxensis DSM 45129
22 reactions and 43 genes.
The model file names no subsystems; reactions are grouped by the subsystem or pathway that their identifiers have in BiGG, VMH, KEGG or MetaCyc, so a group may be only a fragment of its pathway.

1. Cytochrome oxidase bd (ubiquinol-8: 2 protons) (CYTBD)
   2 H+ [cytosol] + 0.5 O2 [cytosol] + Ubiquinol-8 [cytosol] -> H2O [cytosol] + Ubiquinone-8 [cytosol] + 2 H+ [extracellular space]
   Genes: WP_020540085.1 and WP_020543608.1

2. Cytochrome oxidase bd (ubiquinol-8: 2 protons) (periplasm) (CYTBDpp)
   2 H+ [cytosol] + 0.5 O2 [cytosol] + Ubiquinol-8 [cytosol] -> H2O [cytosol] + Ubiquinone-8 [cytosol] + 2 H+ [periplasm]
   Genes: WP_020540085.1 and WP_020543608.1

3. Formate dehydrogenase (quinone-8: 2 protons) (FDH2), EC 1.2.2.1
   Formate [cytosol] + 3 H+ [cytosol] + Ubiquinone-8 [cytosol] -> CO2 [cytosol] + Ubiquinol-8 [cytosol] + 2 H+ [extracellular space]
   Genes: WP_020545781.1

4. Glucose dehydrogenase (ubiquinone-8 as acceptor) (periplasm) (GLCDpp)
   Ubiquinone-8 [cytosol] + D-Glucose [periplasm] + H2O [periplasm] -> Ubiquinol-8 [cytosol] + D-Gluconate [periplasm] + H+ [periplasm]
   Genes: WP_020542530.1

5. L-Lactate dehydrogenase (ubiquinone) (L_LACD2), EC 1.1.2.3
   L-Lactate + Ubiquinone-8 -> Pyruvate + Ubiquinol-8  (cytosol)
   Genes: WP_020547177.1 or (WP_020542086.1 and WP_020542088.1 and WP_026214114.1)

6. NADH dehydrogenase (ubiquinone-8 ) (NADH5)
   H+ + NADH + Ubiquinone-8 -> NAD+ + Ubiquinol-8  (cytosol)
   Genes: WP_020546950.1 or WP_051112461.1

7. NADPH Quinone Reductase (Ubiquinone-8) (NADPHQR2)
   H+ + NADPH + Ubiquinone-8 -> NADP+ + Ubiquinol-8  (cytosol)
   Genes: WP_020539713.1 or WP_020542063.1 or WP_020542727.1

8. NAD transhydrogenase (NADTRHD), EC 1.6.1.3
   NAD+ + NADPH -> NADH + NADP+  (cytosol)
   Genes: WP_020541992.1 or (WP_020543138.1 and WP_020543139.1 and WP_020543140.1)

9. Nitrate reductase (Ubiquinol-8) (NO3R1)
   2 H+ [cytosol] + Nitrate [cytosol] + Ubiquinol-8 [cytosol] -> H2O [cytosol] + Nitrite [cytosol] + Ubiquinone-8 [cytosol] + 2 H+ [extracellular space]
   Genes: WP_020544502.1 and WP_020547855.1 and WP_020547857.1 and WP_020547858.1

10. Nitrite Reductase (NADH) (NTRIR2x), EC 1.7.1.4
   5 H+ + 3 NADH + Nitrite -> 2 H2O + 3 NAD+ + Ammonium  (cytosol)
   Genes: WP_020540750.1 and WP_020541915.1 and WP_020541916.1

11. QRr
   H+ + NADPH + Ubiquinone -> NADP+ + Ubiquinol  (cytosol)
   Genes: WP_020542381.1

12. Thioredoxin reductase (NADPH) (TRDR), EC 1.8.1.9
   H+ + NADPH + Oxidized thioredoxin -> NADP+ + Reduced thioredoxin  (cytosol)
   Genes: WP_020540078.1 or WP_020540162.1 or WP_020542646.1 or WP_020543068.1 or WP_020544316.1

13. CYO1a
   2 H+ [cytosol] + 2 Ferricytochrome c [cytosol] + Ubiquinol [cytosol] -> 2 H+ [extracellular space] + 2 Ferrocytochrome c C42H53FeN8O6S2 [cytosol] + Ubiquinone [cytosol]
   Genes: WP_020541602.1 and WP_020541603.1 and WP_026214003.1

14. CYO1b
   0.5 O2 + 2 Ferrocytochrome c C42H53FeN8O6S2 -> H2O + 2 Ferricytochrome c  (cytosol)
   Genes: WP_020541595.1 and WP_020544786.1 and WP_026214002.1 and WP_084685398.1

15. Cytochrome oxidase bd (menaquinol-8: 2 protons) (periplasm) (CYTBD2pp)
   2 H+ [cytosol] + Menaquinol 8 [cytosol] + 0.5 O2 [cytosol] -> H2O [cytosol] + Menaquinone 8 [cytosol] + 2 H+ [periplasm]
   Genes: (WP_020540085.1 and WP_020543608.1) or (WP_020540088.1 and WP_020540154.1 and WP_020540155.1 and WP_084685172.1)

16. L-Lactate dehydrogenase (menaquinone) (L_LACD3), EC 1.1.2.3
   L-Lactate + Menaquinone 8 -> Menaquinol 8 + Pyruvate  (cytosol)
   Genes: WP_020547177.1 or (WP_020542086.1 and WP_020542088.1 and WP_026214114.1)

17. Nitrate reductase (Menaquinol-8) (NO3R2)
   2 H+ [cytosol] + Menaquinol 8 [cytosol] + Nitrate [cytosol] -> H2O [cytosol] + Menaquinone 8 [cytosol] + Nitrite [cytosol] + 2 H+ [extracellular space]
   Genes: WP_020544502.1 and WP_020547855.1 and WP_020547857.1 and WP_020547858.1

18. NADH dehydrogenase (menaquinone-8 & 0 protons) (NADH10)
   H+ + Menaquinone 8 + NADH -> Menaquinol 8 + NAD+  (cytosol)
   Genes: WP_051112461.1

19. NADPH Quinone Reductase (Menaquinone-8) (NADPHQR3)
   H+ + Menaquinone 8 + NADPH -> Menaquinol 8 + NADP+  (cytosol)
   Genes: WP_020539713.1 or (WP_026214229.1 and WP_033408981.1)

20. NADH dehydrogenase (demethylmenaquinone-8 & 0 protons) (NADH9)
   2-Demethylmenaquinone 8 + H+ + NADH -> 2-Demethylmenaquinol 8 + NAD+  (cytosol)
   Genes: WP_051112461.1

21. Tetrathionate Dehydrogenase Demethylmenaquinol 8 periplasm (TETDHpp2)
   2-Demethylmenaquinol 8 [cytosol] + Tetrathionate [periplasm] -> 2-Demethylmenaquinone 8 [cytosol] + 2 H+ [periplasm] + 2 Thiosulfate [periplasm]

22. NADPH Quinone Reductase (2-Demethylmenaquinone-8) (NADPHQR4)
   2-Demethylmenaquinone 8 + H+ + NADPH -> 2-Demethylmenaquinol 8 + NADP+  (cytosol)
   Genes: WP_020539713.1